Pathway: Integrin signaling - Phycodurus eques (leafy seadragon)
KEGG pathway pee04518
Organism: Phycodurus eques (leafy seadragon) (Eukaryotes > Animals > Fishes > other Teleostei)
Derived from the reference map by orthology, which does not show that the pathway is active here.

[Interactions and regulation (reference wiring, genes placed by orthology)]
  lamc3 group (lamc3, lama1, lama2, lama5, lama4, lamb1a, lamb2l, lamb2, lamc1, lamc2, 133411140 [LAMA3_5], 133396932 [LAMB1], 133408313 [LAMB3]) activates the complex of itgb1a/133411366 [ITGB1] + itga3b/133414684 [ITGA3].
  vcam1b activates the complex of itga9 + itgb1a/133411366 [ITGB1].
  fn1b/fn1a activates the complex of itgb1a/133411366 [ITGB1] + itga5/133408442 [ITGA5].
  fn1b/fn1a activates the complex of itgav + itgb1a/133411366 [ITGB1].
  col1a2 group (col1a2, col1a1a, col1a1b, col2a1b, col2a1a, col4a5, col4a6, col4a4, col4a1, col4a2, col6a4a, col6a2, col6a1, col9a2, col9a1a, col9a3, 133405383 [COL4A], 133412158 [COL4A], 133412160 [COL4A], 133410292 [COL6A], 133410475 [COL6A], 133410567 [COL6A], 133395745 [COL9A], 133409687 [COL9A]) activates the complex of itgb1a/133411366 [ITGB1] + itga1.
  lamc3 group activates the complex of itgb1a/133411366 [ITGB1] + itga1.
  col1a2 group activates the complex of itga2.2 + itgb1a/133411366 [ITGB1].
  lamc3 group activates the complex of itga2.2 + itgb1a/133411366 [ITGB1].
  reln activates the complex of itgb1a/133411366 [ITGB1] + itga3b/133414684 [ITGA3].
  thbs4a group (thbs4a, comp, thbs2a, thbs3a, thbs4b, thbs1b, 133418250 [THBS2S], 133412608 [THBS1]) activates the complex of itgb1a/133411366 [ITGB1] + itga3b/133414684 [ITGA3].
  lamc3 group activates the complex of itgb1a/133411366 [ITGB1] + itga6a/itga6b/133407498 [ITGA6].
  133413982 [TN] activates the complex of itga9 + itgb1a/133411366 [ITGB1].
  vcam1b activates the complex of itgb1a/133411366 [ITGB1] + itga4.
  133403636 [C3] activates the complex of 133417996 [ITGAM] + itgb2.
  fga/fgb/fgg activates the complex of 133417996 [ITGAM] + itgb2.
  fn1b/fn1a activates the complex of itga8 + itgb1a/133411366 [ITGB1].
  vtna/133416402 [VTN] activates the complex of itga8 + itgb1a/133411366 [ITGB1].
  133413982 [TN] activates the complex of itga8 + itgb1a/133411366 [ITGB1].
  fbn1 activates the complex of itgb1a/133411366 [ITGB1] + itga5/133408442 [ITGA5].
  thbs4a group activates the complex of itgb1a/133411366 [ITGB1] + itga5/133408442 [ITGA5].
  vtna/133416402 [VTN] activates the complex of itgav + itgb1a/133411366 [ITGB1].
  vtna/133416402 [VTN] activates the complex of itgav + 133414776 [ITGB3]/133417755 [ITGB3].
  fn1b/fn1a activates the complex of itgav + 133414776 [ITGB3]/133417755 [ITGB3].
  vwf activates the complex of itgav + 133414776 [ITGB3]/133417755 [ITGB3].
  col1a2 group activates the complex of itga10 + itgb1a/133411366 [ITGB1].
  col1a2 group activates the complex of itga11a/133402517 [ITGA11] + itgb1a/133411366 [ITGB1].
  lamc3 group activates the complex of itgb1a/133411366 [ITGB1] + itga7.
  lamc3 group activates the complex of itga6a/itga6b/133407498 [ITGA6] + itgb4.
  fn1b/fn1a activates itga4.
  fn1b/fn1a activates the complex of itgb1a/133411366 [ITGB1] + itga4.
  thbs4a group activates the complex of itgb1a/133411366 [ITGB1] + itga4.
  vcam1b activates itga4.
  133403636 [C3] activates itgb2.
  fga/fgb/fgg activates itgb2.
  vcam1b activates itgb2.
  fga/fgb/fgg activates itgb2.
  The complex of npnta + frem1a group (frem1a, frem2b, frem1b, 133416381 [FREM1_2]) + fras1 activates the complex of itga8 + itgb1a/133411366 [ITGB1].
  fn1b/fn1a activates 133414776 [ITGB3]/133417755 [ITGB3].
  vwf activates 133414776 [ITGB3]/133417755 [ITGB3].
  thbs4a group activates 133414776 [ITGB3]/133417755 [ITGB3].
  fga/fgb/fgg activates 133414776 [ITGB3]/133417755 [ITGB3].
  thbs4a group activates the complex of itgav + 133414776 [ITGB3]/133417755 [ITGB3].
  vtna/133416402 [VTN] activates the complex of itgav + itgb5.
  fga/fgb/fgg activates the complex of itgav + 133414776 [ITGB3]/133417755 [ITGB3].
  tgfb1a activates the complex of itgav + itgb5.
  fn1b/fn1a activates itgb2.
  vtna/133416402 [VTN] activates 133414776 [ITGB3]/133417755 [ITGB3].
  fn1b/fn1a activates the complex of itgb6 + itgav.
  133413982 [TN] activates the complex of itgb6 + itgav.
  fn1b/fn1a activates the complex of itgb8 + itgav.
  tgfb1a activates the complex of itgb6 + itgav.
  tgfb1a activates the complex of itgb8 + itgav.
  col1a1a group (lamc3, col1a2, col1a1a, col1a1b, col2a1b, col2a1a, col4a5, col4a6, col4a4, col4a1, col4a2, col6a4a, col6a2, col6a1, col9a2, col9a1a, col9a3, thbs4a, comp, thbs2a, thbs3a, thbs4b, frem1a, frem2b, frem1b, fbn1, fga, fgb, fgg, fn1b, fn1a, npnta, lama1, lama2, lama5, lama4, lamb1a, lamb2l, lamb2, lamc1, lamc2, reln, tgfb1a, thbs1b, vcam1b, vtna, vwf, fras1, cdh1, 133405383 [COL4A], 133412158 [COL4A], 133412160 [COL4A], 133410292 [COL6A], 133410475 [COL6A], 133410567 [COL6A], 133395745 [COL9A], 133409687 [COL9A], 133418250 [THBS2S], 133416381 [FREM1_2], 133413982 [TN], 133411140 [LAMA3_5], 133396932 [LAMB1], 133408313 [LAMB3], 133412608 [THBS1], 133403636 [C3], 133416402 [VTN], 133403135 [CDH1]) activates the complex of itgb1a group (itgb1a, itgb2, itgb4, itgb5, itgb6, itgb8, 133411366 [ITGB1], 133414776 [ITGB3], 133417755 [ITGB3]) + itga11a group (itga11a, itga6a, itga6b, itga1, itga2.2, itga3b, itga4, itga5, itga7, itga9, zmp:0000001082, itgav, itga10, itga8, 133402517 [ITGA11], 133407498 [ITGA6], 133414684 [ITGA3], 133408442 [ITGA5], 133417996 [ITGAM]).
  The complex of itgb1a group + itga11a group activates flna/flnba, tln2a/tln2b/tln1, 133395207 [VCL]/133410155 [VCL], pxnb/pxna, actn1/133405378 [ACTN1_4], fermt2/fermt1/fermt3b, the complex of parvb/parvaa/parvg + 133405097 [ILK]/133415574 [ILK], ptk2aa/133401786 [PTK2] and src/133408467 [SRC].
  pxnb/pxna activates actb1/actb2.
  133395207 [VCL]/133410155 [VCL] activates actb1/actb2.
  tln2a/tln2b/tln1 activates actb1/actb2.
  flna/flnba activates actb1/actb2.
  The complex of parvb/parvaa/parvg + 133405097 [ILK]/133415574 [ILK] activates actb1/actb2 and arhgef6.
  arhgef6 activates rac1a group (rac1a, rac3b, 133414370 [RAC1], 133404601 [RAC2]) and cdc42l group (cdc42l, 133395482 [CDC42], 133401807 [CDC42], 133408361 [CDC42]).
  cdc42l group indirectly activates actb1/actb2.
  rac1a group indirectly activates actb1/actb2.
  actn1/133405378 [ACTN1_4] activates actb1/actb2.
  src/133408467 [SRC] activates pik3r2 group (pik3r2, pik3r1, pik3cd, pik3cb, 133400156 [PIK3R1_2_3], 133406435 [PIK3R1_2_3], 133411281 [PIK3R1_2_3], zgc:158659, 133405962 [PIK3CA_B_D], 133411165 [PIK3CA_B_D]).
  pik3r2 group indirectly activates akt3b group (akt3b, akt2, akt3a, akt1).
  akt3b group activates mtor by phosphorylation.
  ptk2aa/133401786 [PTK2] activates pik3r2 group.
  133405097 [ILK]/133415574 [ILK] inhibits gsk3ba by phosphorylation.
  133405097 [ILK]/133415574 [ILK] activates akt3b group by phosphorylation.
  gsk3ba inhibits ctnnb1/133396042 [CTNNB1] by phosphorylation.
  ctnnb1/133396042 [CTNNB1] indirectly activates ccnd2a group (ccnd2a, ccndx, ccnd3, 133396915 [CCND2]).
  egf group (egf, vegfc, vegfd, hgfa, hgfb, igf1, igf3, pdgfab, pdgfba, pgfb, pdgfd, pdgfc, vegfaa, vegfba, vegfab, 133404330 [PDGFA]) activates egfra group (egfra, erbb2, flt1, kdrl, flt4, igf1rb, igf1ra, kdr, met, pdgfra, pdgfrb, 133396747 [EGFR], 133415885 [PDGFRB]).

[Genes]
  zgc:158659 (133397873): phosphatidylinositol 4,5-bisphosphate 3-kinase catalytic subunit alpha isoform isoform X1 [K00922; EC 2.7.1.153]
  pik3cd (133404795): phosphatidylinositol 4,5-bisphosphate 3-kinase catalytic subunit delta isoform isoform X1 [K00922; EC 2.7.1.153]
  pik3cb (133404801): phosphatidylinositol 4,5-bisphosphate 3-kinase catalytic subunit beta isoform isoform X1 [K00922; EC 2.7.1.153]
  133405962: phosphatidylinositol 4,5-bisphosphate 3-kinase catalytic subunit alpha isoform-like isoform X1 [K00922; EC 2.7.1.153]
  133411165: phosphatidylinositol 4,5-bisphosphate 3-kinase catalytic subunit alpha isoform isoform X1 [K00922; EC 2.7.1.153]
  133396042: catenin beta 1 [K02105]
  ctnnb1 (133401217): catenin beta 1 [K02105]
  133400156: phosphatidylinositol 3-kinase regulatory subunit alpha-like [K02649]
  133406435: phosphatidylinositol 3-kinase regulatory subunit gamma-like isoform X1 [K02649]
  133411281: phosphatidylinositol 3-kinase regulatory subunit gamma-like isoform X1 [K02649]
  pik3r2 (133411283): phosphatidylinositol 3-kinase regulatory subunit beta isoform X1 [K02649]
  pik3r1 (133413324): phosphatidylinositol 3-kinase regulatory subunit alpha isoform X1 [K02649]
  gsk3ba (133410316): glycogen synthase kinase-3 beta isoform X1 [K03083; EC 2.7.11.26]
  vwf (133403341): von Willebrand factor isoform X1 [K03900]
  fga (133397630): fibrinogen alpha chain [K03903]
  fgb (133397636): fibrinogen beta chain [K03904]
  fgg (133404205): fibrinogen gamma chain [K03905]
  133403636: complement C3-like isoform X1 [K03990]
  egf (133407368): pro-epidermal growth factor [K04357]
  133404330: platelet-derived growth factor subunit A [K04359]
  pdgfab (133415223): platelet-derived growth factor alpha polypeptide b [K04359]
  133396747: melanoma receptor tyrosine-protein kinase-like isoform X1 [K04361; EC 2.7.10.1]
  egfra (133411354): epidermal growth factor receptor [K04361; EC 2.7.10.1]
  pdgfra (133406249): platelet-derived growth factor receptor alpha [K04363; EC 2.7.10.1]
  133414370: ras-related C3 botulinum toxin substrate 1-like [K04392]
  rac1a (133417648): ras-related C3 botulinum toxin substrate 1 [K04392]
  133395482: cell division control protein 42 homolog [K04393]
  cdc42l (133401428): cell division cycle 42, like [K04393]
  133401807: cell division control protein 42 homolog isoform X1 [K04393]
  133408361: LOW QUALITY PROTEIN: cell division control protein 42 homolog [K04393]
  flna (133408579): filamin-A isoform X1 [K04437]
  akt3b (133404039): RAC-gamma serine/threonine-protein kinase [K04456; EC 2.7.11.1]
  akt2 (133404960): RAC-beta serine/threonine-protein kinase isoform X1 [K04456; EC 2.7.11.1]
  akt3a (133409516): RAC-gamma serine/threonine-protein kinase isoform X1 [K04456; EC 2.7.11.1]
  akt1 (133412376): RAC-alpha serine/threonine-protein kinase [K04456; EC 2.7.11.1]
  thbs4a (133399825): thrombospondin-4a [K04659]
  comp (133405947): cartilage oligomeric matrix protein [K04659]
  thbs2a (133409544): thrombospondin-2 isoform X1 [K04659]
  thbs3a (133412358): thrombospondin-3a isoform X1 [K04659]
  thbs4b (133413381): thrombospondin-4-B [K04659]
  133418250: LOW QUALITY PROTEIN: thrombospondin-2-like [K04659]
  erbb2 (133417636): receptor tyrosine-protein kinase erbB-2 isoform X1 [K05083; EC 2.7.10.1]
  igf1rb (133398212): insulin-like growth factor 1b receptor [K05087; EC 2.7.10.1]
  igf1ra (133403348): insulin-like growth factor 1a receptor [K05087; EC 2.7.10.1]
  pdgfrb (133407552): platelet-derived growth factor receptor beta [K05089; EC 2.7.10.1]
  133415885: platelet-derived growth factor receptor beta-like [K05089; EC 2.7.10.1]
  flt1 (133396297): vascular endothelial growth factor receptor 1 isoform X1 [K05096; EC 2.7.10.1]
  kdrl (133407770): vascular endothelial growth factor receptor kdr-like isoform X1 [K05096; EC 2.7.10.1]
  flt4 (133407933): LOW QUALITY PROTEIN: vascular endothelial growth factor receptor 3 [K05097; EC 2.7.10.1]
  kdr (133406030): vascular endothelial growth factor receptor 2 [K05098; EC 2.7.10.1]
  met (133403286): hepatocyte growth factor receptor isoform X1 [K05099; EC 2.7.10.1]
  vegfaa (133401100): vascular endothelial growth factor A-A [K05448]
  vegfba (133407348): vascular endothelial growth factor A [K05448]
  vegfab (133416936): vascular endothelial growth factor Ab isoform X1 [K05448]
  vegfc (133399149): vascular endothelial growth factor C isoform X1 [K05449]
  vegfd (133399308): vascular endothelial growth factor D [K05449]
  pdgfd (133404990): platelet-derived growth factor D [K05450]
  pdgfc (133407885): platelet-derived growth factor C [K05450]
  igf1 (133397194): insulin-like growth factor I [K05459]
  igf3 (133415074): insulin-like growth factor 3 [K05459]
  hgfa (133397395): hepatocyte growth factor a isoform X1 [K05460]
  hgfb (133403145): hepatocyte growth factor isoform X1 [K05460]
  lamc1 (133411202): laminin, gamma 1 [K05635]
  133396932: laminin, beta 1 [K05636]
  lamb1a (133402906): laminin, beta 1 [K05636]
  lama1 (133396844): laminin, alpha 1/2 [K05637]
  lama2 (133417251): laminin, alpha 1/2 [K05637]
  133403135: B-cadherin-like isoform X1 [K05689]
  cdh1 (133409757): cadherin-1 [K05689]
  actb1 (133403582): actin, cytoplasmic 1 [K05692]
  actb2 (133414383): actin, cytoplasmic 2 [K05692]
  133405378: alpha-actinin-4 isoform X1 [K05699]
  actn1 (133413103): alpha-actinin-1 isoform X1 [K05699]
  133395207: vinculin isoform X1 [K05700]
  133410155: LOW QUALITY PROTEIN: vinculin-like [K05700]
  src (133407683): proto-oncogene tyrosine-protein kinase Src isoform X1 [K05704; EC 2.7.10.2]
  133408467: proto-oncogene tyrosine-protein kinase Src-like isoform X1 [K05704; EC 2.7.10.2]
  fn1b (133399297): fibronectin 1b isoform X1 [K05717]
  fn1a (133410329): LOW QUALITY PROTEIN: fibronectin 1a [K05717]
  zmp:0000001082 (133404655): integrin alpha-D isoform X1 [K05718]
  itgb1a (133396471): integrin beta-1a isoform X1 [K05719]
  133411366: integrin beta-1-like [K05719]
  ptk2aa (133396003): protein tyrosine kinase 2aa isoform X1 [K05725; EC 2.7.10.2]
  133401786: focal adhesion kinase 1-like isoform X1 [K05725; EC 2.7.10.2]
  arhgef6 (133407367): LOW QUALITY PROTEIN: rho guanine nucleotide exchange factor 6 [K05729]
  pxnb (133400402): mucin-2 isoform X1 [K05760]
  pxna (133408854): paxillin a [K05760]
  col1a2 (133395449): collagen type I alpha [K06236]
  col1a1a (133414741): collagen type I alpha [K06236]
  col1a1b (133417863): collagen type I alpha [K06236]
  col4a5 (133397789): collagen type IV alpha [K06237]
  col4a6 (133397790): collagen type IV alpha [K06237]
  133405383: collagen type IV alpha [K06237]
  col4a4 (133405603): collagen type IV alpha [K06237]
  col4a1 (133411091): collagen type IV alpha [K06237]
  col4a2 (133411092): collagen type IV alpha [K06237]
  133412158: collagen type IV alpha [K06237]
  133412160: collagen type IV alpha [K06237]
  col6a4a (133401535): collagen type VI alpha [K06238]
  133410292: collagen type VI alpha [K06238]
  133410475: collagen type VI alpha [K06238]
  133410567: collagen type VI alpha [K06238]
  col6a2 (133411840): collagen type VI alpha [K06238]
  col6a1 (133411842): collagen type VI alpha [K06238]
  lama5 (133399156): laminin, alpha 3/5 [K06240]
  133411140: laminin, alpha 3/5 [K06240]
  lama4 (133416869): laminin, alpha 4 [K06241]
  lamb2l (133399241): laminin, beta 2 [K06243]
  lamb2 (133404565): laminin, beta 2 [K06243]
  133408313: laminin, beta 3 [K06244]
  lamc2 (133411461): laminin, gamma 2 [K06246]
  lamc3 (133413358): laminin, gamma 3 [K06247]
  reln (133402465): reelin [K06249; EC 3.4.21.-]
  vtna (133404890): vitronectin [K06251]
  133416402: vitronectin [K06251]
  133413982: tenascin-like isoform X1 [K06252]
  tln2a (133397226): talin [K06271]
  tln2b (133403296): talin [K06271]
  tln1 (133414046): talin [K06271]
  133405097: integrin-linked protein kinase isoform X1 [K06272; EC 2.7.11.1]
  133415574: integrin-linked protein kinase-like [K06272; EC 2.7.11.1]
  parvb (133402639): beta-parvin [K06275]
  parvaa (133403027): parvin, alpha a [K06275]
  parvg (133403252): gamma-parvin isoform X1 [K06275]
  133417996: integrin alpha-M-like [K06461]
  itgb2 (133410454): integrin beta-2 isoform X1 [K06464]
  itga1 (133413785): integrin alpha-1 [K06480]
  itga2.2 (133399989): integrin alpha-2 [K06481]
  itga3b (133395189): integrin alpha-3b [K06482]
  133414684: integrin alpha-3-like isoform X1 [K06482]
  itga4 (133410466): integrin alpha-4 isoform X1 [K06483]
  itga5 (133407492): integrin alpha-5 [K06484]
  133408442: integrin alpha-5-like isoform X1 [K06484]
  133407498: integrin alpha-6-like [K06485]
  itga6a (133410534): integrin alpha-6 isoform X1 [K06485]
  itga6b (133411274): integrin alpha-6b isoform X1 [K06485]
  itgav (133410278): integrin alpha-V isoform X1 [K06487]
  133414776: integrin beta-3-like [K06493]
  133417755: integrin beta-3-like isoform X1 [K06493]
  itgb4 (133418258): integrin beta-4 isoform X1 [K06525]
  vcam1b (133406701): vascular cell adhesion protein 1b [K06527]
  itga7 (133408962): LOW QUALITY PROTEIN: integrin alpha-7 [K06583]
  itga8 (133401659): integrin alpha-8 [K06584]
  itga9 (133410003): integrin alpha-9 [K06585]
  itga10 (133401924): integrin alpha-10 [K06586]
  itga11a (133399152): integrin alpha-11a isoform X1 [K06587]
  133402517: integrin alpha-11-like isoform X1 [K06587]
  itgb5 (133410479): integrin beta-5 [K06588]
  itgb6 (133399295): integrin beta-6 isoform X1 [K06589]
  itgb8 (133395655): integrin beta-8 isoform X1 [K06591]
  npnta (133404332): nephronectin [K06824]
  fbn1 (133399346): fibrillin 1 [K06825]
  mtor (133399868): serine/threonine-protein kinase mTOR [K07203; EC 2.7.11.1]
  133404601: ras-related C3 botulinum toxin substrate 2 [K07860]
  rac3b (133395307): ras-related C3 botulinum toxin substrate 3b [K07861]
  133395745: collagen type IX alpha [K08131]
  col9a2 (133396178): collagen type IX alpha [K08131]
  col9a1a (133404061): collagen type IX alpha [K08131]
  col9a3 (133409377): collagen type IX alpha [K08131]
  133409687: collagen type IX alpha [K08131]
  133396915: G1/S-specific cyclin-D2 [K10151]
  ccnd2a (133402502): G1/S-specific cyclin-D2 [K10151]
  ccndx (133415062): G1/S-specific cyclin-D2 [K10151]
  ccnd3 (133408781): G1/S-specific cyclin-D3 [K10152]
  tgfb1a (133405086): transforming growth factor, beta 1a [K13375]
  133412608: thrombospondin-1-like [K16857]
  thbs1b (133416964): thrombospondin-1 [K16857]
  pgfb (133412927): vascular endothelial growth factor A [K16859]
  fermt1 (133417256): kindlin 1 [K17082]
  fermt2 (133412465): kindlin 2 [K17083]
  fermt3b (133407434): kindlin 3 [K17084]
  pdgfba (133404446): platelet-derived growth factor beta polypeptide a [K17386]
  col2a1b (133408586): collagen type II alpha [K19719]
  col2a1a (133409550): collagen type II alpha [K19719]
  fras1 (133400276): extracelluar matrix protein FRAS1 [K23379]
  frem1a (133398089): FRAS1-related extracelluar matrix protein 1/2 [K23380]
  frem2b (133404870): FRAS1-related extracelluar matrix protein 1/2 [K23380]
  frem1b (133406730): FRAS1-related extracelluar matrix protein 1/2 [K23380]
  133416381: FRAS1-related extracelluar matrix protein 1/2 [K23380]
  flnba (133409044): filamin-B [K27392]
